# Usp14
Organism: Mus musculus (translated from human by orthology)
Evidence: text mining, prediction, high-throughput screens or automatic expansion of pathway diagrams; not curated as such by hand
Identifier: Q9JMA1
Protein name: Ubiquitin carboxyl-terminal hydrolase 14

Text-mined or predicted regulation:
Dipk2a (Divergent protein kinase domain 2A) acts on Usp14 [Sparser; PMID 34177595]
E2f4 (Transcription factor E2F4) regulates transcription of Usp14 [HTRIdb, PAZAR, DoRothEA confidence D; PMID 17531812]
Egr1 (Early growth response protein 1) regulates transcription of Usp14 [PAZAR, DoRothEA confidence D; PMID 20690147]
Prdm14 (PR domain zinc finger protein 14) regulates transcription of Usp14 [PAZAR, DoRothEA confidence D; PMID 20953172]
Znf263 (Zinc finger protein 263) regulates transcription of Usp14 [PAZAR, DoRothEA confidence D; PMID 19887448]
Transcription factors without a cited paper, each regulates transcription of Usp14: Bach1 [ReMap, DoRothEA confidence D]; Cebpa, Ctcf, Ets1, Fos, Foxa1, Hnf4a, Runx1, Tfap2c, Tp53 [PAZAR, DoRothEA confidence D]; E2f6, Max [ENCODE-proximal]; Stat1 [ARACNe-GTEx, PAZAR, DoRothEA confidence D]
Phosphorylation at Ser432 by Dipk2a [Sparser; PMID 34177595]